Pentose phosphate pathway in Caldithrix abyssi DSM 13497

Class: Carbohydrate degradation. Proteins placed by automatic annotation (unreviewed entries).

Sub-pathway: D-glyceraldehyde 3-phosphate and beta-D-fructose 6-phosphate from D-ribose 5-phosphate and D-xylulose 5-phosphate (non-oxidative stage)
Step 2 of 3: transaldolase (EC 2.2.1.2). Genes: tal (Calab_2718, H1XQQ3), tal (Calab_2719, H1XQQ4)
  D-sedoheptulose 7-phosphate + D-glyceraldehyde 3-phosphate = D-erythrose 4-phosphate + beta-D-fructose 6-phosphate [RHEA:17053]
